Fatty acid degradation - Candidatus Formimonas warabiya
KEGG pathway fwa00071
Organism: Candidatus Formimonas warabiya (Prokaryotes > Bacteria > Clostridia > Formimonas)
Genes are placed on KEGG's reference pathway by orthology. The organism may not use every step.
Class: Metabolism > Lipid metabolism

[Reactions]
- Hexanoyl-CoA => trans-Hex-2-enoyl-CoA. Hexanoyl-CoA + FAD <=> trans-Hex-2-enoyl-CoA + FADH2 (R04751, EC 1.3.8.1). Catalysed by butyryl-CoA dehydrogenase: DCMF_24525, DCMF_27835.
- 3-Oxohexanoyl-CoA <=> Butanoyl-CoA + Acetyl-CoA. Acetyl-CoA + Butanoyl-CoA <=> CoA + 3-Oxohexanoyl-CoA (R01177, EC 2.3.1.9). Catalysed by acetyl-CoA C-acetyltransferase: DCMF_06335, DCMF_17470, DCMF_19255, DCMF_21020, DCMF_26170, DCMF_27905.
- Butanoyl-CoA => Crotonoyl-CoA. Butanoyl-CoA + FAD <=> FADH2 + Crotonoyl-CoA (R01175, EC 1.3.8.1). Catalysed by butyryl-CoA dehydrogenase: DCMF_24525, DCMF_27835.
- Acetoacetyl-CoA <=> Acetyl-CoA. 2 Acetyl-CoA <=> CoA + Acetoacetyl-CoA (R00238, EC 2.3.1.9). Catalysed by acetyl-CoA C-acetyltransferase: DCMF_06335, DCMF_17470, DCMF_19255, DCMF_21020, DCMF_26170, DCMF_27905.
- Hexadecanoic acid <=> Palmitoyl-CoA. ATP + Hexadecanoic acid + CoA <=> AMP + Palmitoyl-CoA + Diphosphate (R01280, EC 6.2.1.3). Catalysed by long-chain-fatty-acid---CoA ligase: DCMF_03050, DCMF_20590.
- Primary alcohol <=> Aldehyde. Primary alcohol + NAD+ <=> Aldehyde + NADH + H+ (R00623, EC 1.1.1.1). Catalysed by alcohol dehydrogenase: DCMF_09040, DCMF_16920.
- Aldehyde <=> Fatty acid. Aldehyde + NAD+ + H2O <=> Fatty acid + NADH + H+ (R00631, EC 1.2.1.3). Catalysed by aldehyde dehydrogenase (NAD+): DCMF_09045.

[Modules complete in this genome]
- beta-Oxidation, acyl-CoA synthesis (M00086)
